Organism: Daucus carota subsp. Sativus
Source: CarrotCyc enzyme list, placed on PMN pathways by enzyme name (computationally predicted pathway/genome database)

Reactions in order:
1. L-asparagine + H2O => L-aspartate + ammonium (EC 3.5.1.38, 3.5.1.1; location: periplasm (sensu Gram-negative Bacteria), cytosol)
   enzyme: asparaginase, encoded by DCAR_008600, DCAR_009891

Genes (2): DCAR_008600, DCAR_009891

Pathway name: L-asparagine degradation I

Identifier: ASPARAGINE-DEG1-PWY
Pathway class: L-asparagine Degradation
Evidence in the reference record: experimental

Summary (from the reference record of this pathway):
Asparagine is the first amino acid discovered in plants. It is the major nitrogen transport and storage compound. In plants, asparagine is further metabolized in two routes, via asparaginase (see asparagine degradation I) or asparagine aminotransferase (see asparagine degradation II). Studies in pea suggested that the predominant route differs in different tissues. The asparaginase pathway predominates in seeds, whereas the aminotransferase pathway predominates in leaves. In the asparaginase pathway, as depicted here, asparagine is deaminated to release aspartate and ammonia. The liberated ammonia is reassimilated and utilized in synthesis of all nitrogen-containing-compounds of the cell and in particular the amino acids. In plants, there is no evidence that the other product aspartate is further metabolized to phosphoenolpyruvate as depicted in the MetaCyc human pathway (asparagine degradation I).
